AGORA2 Lactobacillus coleohominis 101 4 CHN: Pentose and glucuronate interconversions
Organism: Lactobacillus coleohominis 101 4 CHN
9 reactions and 11 genes.
Reactions are grouped by the subsystem they have in other AGORA2 strains.

- L-arabinitol + NADP+ <=> L-arabinose + H+ + NADPH in the cytoplasm. L-arabinitol:NADP oxidoreductase (EC 1.1.1.21), encoded by g.2455.peg.739 or g.2455.peg.709 or g.2455.peg.769 or g.2455.peg.341. MetaNetX MNXR757.
- 2-Dehydro-3-deoxy-D-gluconate + ATP => 2-Dehydro-3-deoxy-D-gluconate 6-phosphate + ADP + H+ in the cytoplasm. 2-dehydro-3-deoxygluconokinase (EC 2.7.1.178, 2.7.1.45), encoded by g.2455.peg.522.
- D-glucuronate <=> D-Fructuronate in the cytoplasm. glucuronate isomerase (D-glucuronate) (EC 5.3.1.12), encoded by g.2455.peg.528. MetaNetX MNXR2849.
- D-Mannonate + NAD+ <=> D-Fructuronate + H+ + NADH in the cytoplasm. Mannonate oxidoreductase (EC 1.1.1.57), encoded by g.2455.peg.1666. MetaNetX MNXR3421.
- D-Galacturonate <=> D-Tagaturonate in the cytoplasm. glucuronate isomerase (D-galacturonate) (EC 5.3.1.12), encoded by g.2455.peg.528. MetaNetX MNXR84894.
- L-Ribulose 5-phosphate <=> L-Xylulose 5-phosphate in the cytoplasm. L-ribulose-5-phosphate 3-epimerase, encoded by 575594.3.429_38.peg. MetaNetX MNXR5347.
- L-Ribulose 5-phosphate <=> D-xylulose 5-phosphate(2-) in the cytoplasm. L-ribulose-phosphate 4-epimerase (EC 5.1.3.4), encoded by g.2455.peg.1326. MetaNetX MNXR4588.
- L-Xylulose 1-phosphate => Dihydroxyacetone phosphate + glycolaldehyde in the cytoplasm. Rhamnulose-1-phosphate aldolase (xylulose-1-phosphate) (EC 4.1.2.19), encoded by g.2455.peg.1472. MetaNetX MNXR55400.
- aldehydo-D-xylose <=> D-xylulose in the cytoplasm. xylose isomerase (EC 5.3.1.5), encoded by g.2455.peg.128. MetaNetX MNXR93714.

Genes: g.2455.peg.739, g.2455.peg.709, g.2455.peg.769, g.2455.peg.341, g.2455.peg.522, g.2455.peg.528, g.2455.peg.1666, 575594.3.429_38.peg, g.2455.peg.1326, g.2455.peg.1472, g.2455.peg.128